Organism: Rattus norvegicus (translated from human by orthology)
Evidence: text mining, prediction, high-throughput screens or automatic expansion of pathway diagrams; not curated as such by hand

Text-mined or predicted regulation:
1. Cebpb (CCAAT/enhancer-binding protein beta) induces transcription of [this gene product] [ExTRI; PMID 11481261, 12223092, 14661739, 16431954]
2. A6HJ62 induces transcription of [this gene product] [ExTRI; PMID 7519723, 8825557]
3. Cebpd (CCAAT/enhancer-binding protein delta) induces transcription of [this gene product] [ExTRI; PMID 12223092]
4. Fos (Protein c-Fos) induces transcription of [this gene product] [ExTRI; PMID 7876144]
5. Jun (Transcription factor Jun) induces transcription of [this gene product] [ExTRI; PMID 11319221]
6. Klf6 (Krueppel-like factor 6) induces transcription of [this gene product] [ExTRI; PMID 16431954]
7. Nr5a1 (Steroidogenic factor 1) induces transcription of [this gene product] [ExTRI; PMID 9731707]
8. Spi1 induces transcription of [this gene product] [ExTRI, PAZAR, DoRothEA confidence D; PMID 8959374]
9. Stat5b induces transcription of [this gene product] [ExTRI; PMID 9731707]
10. Transcription factors without a cited paper, each regulates transcription of [this gene product]: A0A8I5ZMQ8, Hnf4a, Tal1, Tfap2c [PAZAR, DoRothEA confidence D]; A6IXY6, A6K7B1 [ENCODE-proximal]; Bmal1, Mbd4 [ReMap, DoRothEA confidence D]; Ep300 [ENCODE-distal, ENCODE-proximal]; Foxa1 [ENCODE-proximal, PAZAR, DoRothEA confidence D]; Hhex [ARACNe-GTEx, ReMap, DoRothEA confidence C]; Rela [RegNetwork, TRED, DoRothEA confidence D]

Target: A2m
Identifier: P06238
Protein name: Alpha-2-macroglobulin